One subsystem of EMBL GEMs Xiangella phaseoli CGMCC 4 7038, a genome-scale metabolic model of Xiangella phaseoli CGMCC 4 7038: 3 reactions and 3 genes.
The model file names no subsystems; reactions are grouped by the subsystem or pathway that their identifiers have in BiGG, VMH, KEGG or MetaCyc, so a group may be only a fragment of its pathway.

- CO2 + H2O ⇌ Carbonic acid in the cytosol. Carboxylic acid dissociation, encoded by WP_092380915.1.
- NADH + 2 Nitric oxide + 2 O2 → H+ + NAD+ + 2 Nitrate in the cytosol. Nitric oxide dioxygenase (EC 1.14.12.17), encoded by WP_092375686.1 or WP_092380017.1.
- NADPH + 2 Nitric oxide + 2 O2 → H+ + NADP+ + 2 Nitrate in the cytosol. Nitric oxide dioxygenase (EC 1.14.12.17), encoded by WP_092375686.1 or WP_092380017.1.

Genes: WP_092380915.1, WP_092375686.1, WP_092380017.1

Subsystem: Nitrogen metabolism